Cysteine and methionine metabolism - Methanobacterium ferruginis
KEGG pathway mfeg00270
Organism: Methanobacterium ferruginis (Prokaryotes > Archaea > Methanobacteriota > Methanobacterium)
Projected from a reference pathway through KEGG orthologs, so not all of it need apply to this organism.
Class: Metabolism > Amino acid metabolism

Cysteine and methionine are sulfur-containing amino acids. Cysteine is synthesized from serine through different pathways in different organism groups. In bacteria and plants, cysteine is converted from serine (via acetylserine) by transfer of hydrogen sulfide. In animals, methionine-derived homocysteine is used as sulfur source and its condensation product with serine (cystathionine) is converted to cysteine. Cysteine is metabolized to pyruvate in multiple routes. Methionine is an essential amino acid, which animals cannot synthesize. In bacteria and plants, methionine is synthesized from aspartate. S-Adenosylmethionine (SAM), synthesized from methionine and ATP, is a methyl group donor in many important transfer reactions including DNA methylation for regulation of gene expression. SAM may also be used to regenerate methionine in the methionine salvage pathway.

Methionine biosynthesis, aspartate => homoserine => methionine (module M00017, partly present)
(1) L-Aspartate => 4-Phospho-L-aspartate. ATP + L-Aspartate <=> ADP + 4-Phospho-L-aspartate (R00480, EC 2.7.2.4). Catalysed by aspartate kinase: GCM10025860_18100.
(2) 4-Phospho-L-aspartate => L-Aspartate 4-semialdehyde. L-Aspartate 4-semialdehyde + Orthophosphate + NADP+ <=> 4-Phospho-L-aspartate + NADPH + H+ (R02291, EC 1.2.1.11). Catalysed by aspartate-semialdehyde dehydrogenase: GCM10025860_18140.
(3) L-Aspartate 4-semialdehyde <=> L-Homoserine. L-Homoserine + NAD+ <=> L-Aspartate 4-semialdehyde + NADH + H+ (R01773, EC 1.1.1.3). Catalysed by homoserine dehydrogenase: GCM10025860_03870, GCM10025860_19000. Alternatively: L-Homoserine + NADP+ <=> L-Aspartate 4-semialdehyde + NADPH + H+ (R01775, EC 1.1.1.3). Catalysed by homoserine dehydrogenase: GCM10025860_03870, GCM10025860_19000.
(4) L-Homoserine <=> O-Succinyl-L-homoserine. Succinyl-CoA + L-Homoserine <=> CoA + O-Succinyl-L-homoserine (R01777, EC 2.3.1.46). Catalysed by homoserine O-acetyltransferase/O-succinyltransferase: GCM10025860_06500.
(5) O-Succinyl-L-homoserine => L-Cystathionine. Reaction R03260. No gene is listed for this step.
(6) From the product of step 3: L-Homoserine => O-Phospho-L-homoserine. Reaction R01771. No gene is listed for this step.
(7) O-Phospho-L-homoserine => L-Cystathionine. Reaction R13363. No gene is listed for this step.
(8) L-Cystathionine => L-Homocysteine. Reaction R01286. No gene is listed for this step.
(9) L-Homocysteine => L-Methionine. 5-Methyltetrahydropteroyltri-L-glutamate + L-Homocysteine <=> Tetrahydropteroyltri-L-glutamate + L-Methionine (R04405, EC 2.1.1.14). Catalysed by 5-methyltetrahydropteroyltriglutamate--homocysteine methyltransferase: GCM10025860_14440.

Further reactions
L-Methionine => S-Adenosyl-L-methionine. Orthophosphate + Diphosphate + S-Adenosyl-L-methionine <=> ATP + L-Methionine + H2O (R00177, EC 2.5.1.6). Catalysed by S-adenosylmethionine synthetase: GCM10025860_06260.
S-Methyl-5-thio-D-ribose 1-phosphate <=> S-Methyl-5-thio-D-ribulose 1-phosphate (R04420, EC 5.3.1.23). Catalysed by methylthioribose-1-phosphate isomerase: GCM10025860_26320.
5'-Methylthioadenosine => 5'-S-Methyl-5'-thioinosine. 5'-Methylthioadenosine + H2O <=> 5'-S-Methyl-5'-thioinosine + Ammonia (R09660, EC 3.5.4.31). Catalysed by 5-methylthioadenosine/S-adenosylhomocysteine deaminase: GCM10025860_08550.
5'-S-Methyl-5'-thioinosine => S-Methyl-5-thio-D-ribose 1-phosphate. 5'-S-Methyl-5'-thioinosine + Orthophosphate <=> Hypoxanthine + S-Methyl-5-thio-D-ribose 1-phosphate (R09668, EC 2.4.2.44). Catalysed by 5'-methylthioinosine phosphorylase: GCM10025860_28350.
L-Aspartate 4-semialdehyde => L-Homocysteine. Hydrogen sulfide + L-Aspartate 4-semialdehyde + 2 Reduced ferredoxin + 2 H+ <=> L-Homocysteine + H2O + 2 Oxidized ferredoxin (R12505, EC 2.8.1.16). Catalysed by L-aspartate semialdehyde sulfurtransferase: GCM10025860_17380; L-aspartate semialdehyde sulfurtransferase ferredoxin: GCM10025860_17370.
L-Homocysteine => S-Inosyl-L-homocysteine. S-Inosyl-L-homocysteine + H2O <=> Inosine + L-Homocysteine (R12588, EC 3.13.1.9). Catalysed by S-inosyl-L-homocysteine hydrolase: GCM10025860_11440.
S-Inosyl-L-homocysteine => S-Adenosyl-L-homocysteine. S-Adenosyl-L-homocysteine + H2O <=> S-Inosyl-L-homocysteine + Ammonia (R00193, EC 3.5.4.28). Catalysed by 5-methylthioadenosine/S-adenosylhomocysteine deaminase: GCM10025860_08550.
L-Homoserine => O-Acetyl-L-homoserine. Acetyl-CoA + L-Homoserine <=> CoA + O-Acetyl-L-homoserine (R01776, EC 2.3.1.31). Catalysed by homoserine O-acetyltransferase/O-succinyltransferase: GCM10025860_06500.
2-Oxobutanoate <=> (S)-2-Aminobutanoate. (S)-2-Aminobutanoate + 2-Oxoglutarate <=> 2-Oxobutanoate + L-Glutamate (R10991, EC 2.6.1.42). Catalysed by branched-chain amino acid aminotransferase: GCM10025860_07370.
3-Sulfino-L-alanine => 3-Sulfinylpyruvate. 3-Sulfino-L-alanine + 2-Oxoglutarate <=> 3-Sulfinylpyruvate + L-Glutamate (R02619, EC 2.6.1.1). Catalysed by aspartate aminotransferase: GCM10025860_24400, GCM10025860_26040.
L-Cysteine <=> Mercaptopyruvate. L-Cysteine + 2-Oxoglutarate <=> Mercaptopyruvate + Glutamate (R00896, EC 2.6.1.1). Catalysed by aspartate aminotransferase: GCM10025860_24400, GCM10025860_26040.
L-Cysteate <=> 3-Sulfopyruvate. L-Cysteate + 2-Oxoglutarate <=> 3-Sulfopyruvate + L-Glutamate (R02433, EC 2.6.1.1). Catalysed by aspartate aminotransferase: GCM10025860_24400, GCM10025860_26040.
3-Phosphonooxypyruvate <=> 3-Phospho-D-glycerate. 3-Phospho-D-glycerate + NAD+ <=> 3-Phosphonooxypyruvate + NADH + H+ (R01513, EC 1.1.1.95). Catalysed by D-3-phosphoglycerate dehydrogenase / 2-oxoglutarate reductase: GCM10025860_01280.
(2R)-3-Sulfolactate <=> 3-Sulfopyruvate. (2R)-3-Sulfolactate + NAD+ <=> 3-Sulfopyruvate + NADH + H+ (R07136, EC 1.1.1.37). Catalysed by malate dehydrogenase: GCM10025860_28090.

Compounds on the reference map, across all species
S-Adenosyl-L-methionine; S-Adenosyl-L-homocysteine; Pyruvate; L-Alanine; L-Aspartate; Glutathione; Sulfate; L-Serine; L-Methionine; Sulfite; L-Cysteine; 2-Oxobutanoate; L-Homocysteine; 5'-Methylthioadenosine; 3-Phospho-D-glycerate; L-Homoserine; Hydrogen sulfide; Methanethiol; L-Aspartate 4-semialdehyde; L-Cystine; L-Cysteate; 3-Sulfino-L-alanine; D-Cysteine; Mercaptopyruvate; O-Acetyl-L-serine; O-Phospho-L-serine; O-Acetyl-L-homoserine; O-Phospho-L-homoserine; O-Succinyl-L-homoserine; S-Adenosylmethioninamine; 4-Methylthio-2-oxobutanoic acid; 1-Aminocyclopropane-1-carboxylate; L-Homocystine; Thiocysteine; Dehydroalanine; L-Cystathionine; (S)-2-Aminobutanoate; L-Methionine S-oxide; 4-Phospho-L-aspartate; 5-Methylthio-D-ribose; N-Formylmethionine; 3-Phosphonooxypyruvate; S-Inosyl-L-homocysteine; S-Ribosyl-L-homocysteine; S-Methyl-5-thio-D-ribose 1-phosphate; S-Methyl-5-thio-D-ribulose 1-phosphate; Nicotianamine; Aminoacyl-L-methionine; S-Glutathionyl-L-cysteine; 3-Sulfinylpyruvate; 3-Sulfopyruvate; 3-Mercaptolactate; S-Sulfo-L-cysteine; Ethylene; 3-(Methylthio)propanoate; Sulfur dioxide; 1-Deoxy-D-xylulose 5-phosphate; HSO3-; (S)-3-Sulfolactate; (2R)-3-Sulfolactate; 1,2-Dihydroxy-5-(methylthio)pent-1-en-3-one; 2,3-Diketo-5-methylthiopentyl-1-phosphate; 2-Hydroxy-3-keto-5-methylthiopentenyl-1-phosphate; N-Acyl-L-homoserine lactone; 5'-S-Methyl-5'-thioinosine; gamma-L-Glutamyl-L-2-aminobutyrate; Ophthalmate; S-Methyl-1-thio-D-xylulose 5-phosphate

Related pathways
Glycolysis / Gluconeogenesis; Alanine, aspartate and glutamate metabolism; Glycine, serine and threonine metabolism; Valine, leucine and isoleucine biosynthesis; Taurine and hypotaurine metabolism; Pyruvate metabolism; Propanoate metabolism; Pantothenate and CoA biosynthesis; Terpenoid backbone biosynthesis
